# Photosynthesis > calvin cycle > phosphoglycerate kinase

Organism: Setaria viridis
Source: MapMan bin assignment (PLAZA 5.0)

Genes assigned to this bin (2):
- LOC117849467 (phosphoglycerate kinase, chloroplastic)
- LOC117858211 (phosphoglycerate kinase, chloroplastic)

Identifier: 1.2.2
Parent bin: Photosynthesis > calvin cycle
